Isoprenoid biosynthesis in Sutcliffiella cohnii DSM 6307

Genome GCF_002250055.1 (Bacilli); 12 of 18 orthologous groups present.

- GlpA, Glycerol-3-phosphate dehydrogenase (COG0578; EC 1.1.5.3): BC6307_RS19645 (WP_066420391.1, 555 aa)
- GpsA, Glycerol-3-phosphate dehydrogenase (COG0240; EC 1.1.1.94): BC6307_RS13705 (WP_066420181.1, 346 aa)
- GldA, Glycerol dehydrogenase (COG0371; EC 1.1.1.6): BC6307_RS20095 (WP_066420820.1, 360 aa)
- Idi, Isopentenyldiphosphate isomerase (COG1443; EC 5.3.3.2): BC6307_RS09830 (WP_066413612.1, 210 aa)
- LldD, Isopentenyl-diphosphate delta-isomerase (COG1304; EC 5.3.3.2): BC6307_RS00055 (WP_066417315.1, 375 aa), BC6307_RS13735 (WP_066420188.1, 348 aa), BC6307_RS20070 (WP_066420877.1, 359 aa)
- Dxr, 1-deoxy-D-xylulose 5-phosphate reductoisomerase (COG0743; EC 1.1.1.267): BC6307_RS12470 (WP_066413290.1, 384 aa)
- IspA, Geranylgeranyl pyrophosphate synthase (COG0142; EC 2.5.1.10): BC6307_RS06905 (WP_066415895.1, 322 aa), BC6307_RS13660 (WP_066416874.1, 320 aa), BC6307_RS14675 (WP_066412959.1, 298 aa)
- IspD, 2-C-methyl-D-erythritol 4-phosphate cytidylyltransferase (COG1211; EC 2.7.7.60): BC6307_RS23560 (WP_066413974.1, 230 aa)
- IspE, 4-diphosphocytidyl-2-C-methyl-D-erythritol 2-phosphate synthase (COG1947; EC 2.7.1.148): BC6307_RS23255 (WP_066419723.1, 289 aa)
- IspF, 2-C-methyl-D-erythritol 2,4-cyclodiphosphate synthase (COG0245; EC 4.6.1.12): BC6307_RS23565 (WP_066413979.1, 158 aa)
- IspG, 4-hydroxy-3-methylbut-2-enyl diphosphate synthase IspG/GcpE (COG0821; EC 1.17.7.1;EC 1.17.7.3): BC6307_RS15490 (WP_066421032.1, 368 aa)
- IspH, 4-Hydroxy-3-methylbut-2-enyl diphosphate reductase IspH (COG0761; EC 1.17.7.4): BC6307_RS15545 (WP_066421940.1, 315 aa)
Not found in this genome: DAK1 (COG2376), PksG (COG3425), HMG1 (COG1257), ERG12 (COG1577), ERG8 (COG3890), MVD1 (COG3407)
